Inositol phosphate metabolism in unclassified Prevotella (metagenomic species pangenome msp_0137)
Subsystem of Gut microbiome atlas model msp_0137, a genome-scale metabolic model of unclassified Prevotella (metagenomic species pangenome msp_0137). It holds 4 reactions.
The model file names no subsystems; reactions are grouped by the subsystem or pathway that their identifiers have in BiGG, VMH, KEGG or MetaCyc, so a group may be only a fragment of its pathway.

1. myo-Inositol 1-phosphate phosphahydrolase (rxn00881), EC 3.1.3.25
   H2O + Inositol 1-phosphate => Phosphate + H+ + L-Inositol  (cytosol)

2. myo-Inositol 4-phosphate phosphahydrolase (rxn00882), EC 3.1.3.25
   H2O + Inositol 4-phosphate => Phosphate + H+ + L-Inositol  (cytosol)

3. myo-Inositol-hexakisphosphate 3-phosphohydrolase (rxn02417), EC 3.1.3.8, 3.1.3.62
   H2O + Phytate => Phosphate + H+ + Inositol 1,2,4,5,6-pentakisphosphate  (cytosol)

4. ATP:1-Phosphatidyl-1D-myo-inositol 4-phosphotransferase (rxn06365), EC 2.7.1.67
   ATP + 1-Phosphatidyl-myo-inositol => ADP + Phosphatidylinositol 4-phosphate  (cytosol)